Glycolysis in Aggregatimonas sangjinii F202Z8

Genome GCF_005943945.1 (Bacteroidota); 10 of 18 orthologous groups present.

- Pgi, Glucose-6-phosphate isomerase (COG0166; EC 5.3.1.9): FGM00_RS19150 (WP_138854465.1, 545 aa)
  alpha-D-glucose 6-phosphate = beta-D-fructose 6-phosphate
- PfkA, 6-phosphofructokinase, ATP- or PPi-dependent (COG0205; EC 2.7.1.11;EC 2.7.1.90): FGM00_RS05830 (WP_138851993.1, 327 aa)
  beta-D-fructose 6-phosphate + ATP = beta-D-fructose 1,6-bisphosphate + ADP + H(+); beta-D-fructose 6-phosphate + diphosphate = beta-D-fructose 1,6-bisphosphate + phosphate + H(+)
- RbsK, 6-phosphofructokinase, ribokinase family (COG0524; EC 2.7.1.11): FGM00_RS07260 (WP_236262959.1, 331 aa), FGM00_RS07330 (WP_138852269.1, 346 aa), FGM00_RS18710 (WP_138854382.1, 308 aa), FGM00_RS18870 (WP_138854411.1, 316 aa)
  beta-D-fructose 6-phosphate + ATP = beta-D-fructose 1,6-bisphosphate + ADP + H(+)
- Fba, Fructose bisphosphate aldolase, class II (COG0191; EC 4.1.2.13): FGM00_RS02740 (WP_138851439.1, 355 aa)
  beta-D-fructose 1,6-bisphosphate = D-glyceraldehyde 3-phosphate + dihydroxyacetone phosphate
- TpiA, Triosephosphate isomerase (COG0149; EC 5.3.1.1): FGM00_RS12470 (WP_138853228.1, 249 aa)
  D-glyceraldehyde 3-phosphate = dihydroxyacetone phosphate
- GapA, Glyceraldehyde-3-phosphate dehydrogenase (COG0057; EC 1.2.1.12): FGM00_RS03130 (WP_138851508.1, 336 aa), FGM00_RS05835 (WP_138851994.1, 333 aa), FGM00_RS09270 (WP_138852637.1, 482 aa)
  D-glyceraldehyde 3-phosphate + phosphate + NAD(+) = (2R)-3-phospho-glyceroyl phosphate + NADH + H(+)
- Pgk, 3-phosphoglycerate kinase (COG0126; EC 2.7.2.3): FGM00_RS17795 (WP_138854214.1, 397 aa)
  (2R)-3-phosphoglycerate + ATP = (2R)-3-phospho-glyceroyl phosphate + ADP
- GpmI, Phosphoglycerate mutase, BPG-independent (COG0696; EC 5.4.2.12): FGM00_RS03000 (WP_138851483.1, 505 aa)
  (2R)-2-phosphoglycerate = (2R)-3-phosphoglycerate
- Eno, Enolase (COG0148; EC 4.2.1.11): FGM00_RS13315 (WP_138853386.1, 430 aa)
  (2R)-2-phosphoglycerate = phosphoenolpyruvate + H2O
- PykF, Pyruvate kinase (COG0469; EC 2.7.1.40): FGM00_RS18745 (WP_138854387.1, 480 aa)
  pyruvate + ATP = phosphoenolpyruvate + ADP + H(+)
Not found in this genome: Glk (COG0837), Hxk (COG5026), OxdD (COG2140), Pfk2 (COG4809), Fba1 (COG3588), FbaB (COG1830), GpmA (COG0588), ApgM (COG3635)
